FMN biosynthesis in Novosphingobium fluoreni

Class: Cofactor biosynthesis. Proteins placed by automatic annotation (unreviewed entries).

Sub-pathway: FMN from riboflavin (ATP route)
Step 1 of 1: riboflavin kinase (EC 2.7.1.26); FAD synthase (EC 2.7.7.2). Genes: GGR39_000468 (A0A7W6BVP3)
  riboflavin + ATP = FMN + ADP + H(+) [RHEA:14357]
  FMN + ATP + H(+) = FAD + diphosphate [RHEA:17237]
